Organism: Flintibacter faecis. Proteins placed by automatic annotation (unreviewed entries).

Sub-pathway: ppGpp from GTP
Step 1 of 2: GTP diphosphokinase (EC 2.7.6.5). Genes: H8S55_08055 (A0A8J6IZE5)
  GTP + ATP = guanosine 3'-diphosphate 5'-triphosphate + AMP [RHEA:22088]

Pathway: ppGpp biosynthesis (purine metabolism) in Flintibacter faecis.
